Organism: Glareola pratincola. Proteins placed by automatic annotation (unreviewed entries).

Member: glycogen(starch) synthase (EC 2.4.1.11). Genes: Gys2 (GLAPRA_R00126, A0A7L4M263)
  [(1->4)-alpha-D-glucosyl](n) + UDP-alpha-D-glucose = [(1->4)-alpha-D-glucosyl](n+1) + UDP + H(+) [RHEA:18549]
Member: UTP--glucose-1-phosphate uridylyltransferase (EC 2.7.7.9). Genes: Ugp2 (GLAPRA_R03687, A0A7L4M6D9)
  alpha-D-glucose 1-phosphate + UTP + H(+) = UDP-alpha-D-glucose + diphosphate [RHEA:19889]

Pathway: glycogen biosynthesis (glycan biosynthesis) in Glareola pratincola.
